Organism: Schrenkiella parvula
Source: MapMan bin assignment (PLAZA 5.0)

Genes assigned to this bin (1):
- Sp7g25650

MapMan bin: Protein homeostasis > protein quality control > smallHsp holdase chaperone activities > class-P protein
Identifier: 19.1.8.11
Parent bin: Protein homeostasis > protein quality control > smallHsp holdase chaperone activities
